# Parkinson disease - Chionomys nivalis (European snow vole)
KEGG pathway cnl05012
Organism: Chionomys nivalis (European snow vole) (Eukaryotes > Animals > Mammals > Rodents)
Projected from a reference pathway through KEGG orthologs, so not all of it need apply to this organism.
Only part of this genome's gene assignments is listed here.
Class: Human Diseases > Neurodegenerative disease

Interactions and regulation (reference wiring, genes placed by orthology):
Uba1 binds Rps27a group (Rps27a, Ubc, Ubb, 130885988 [RP-S27Ae], 130872891 [UBB_C]).
Prkn has lost its interaction with Ube2l3, the complex of Psma6 group (Psma6, Psma2, Psma4, Psma7, Psma8, Psma5, Psma1, Psma3, Psmb6, Psmb7, Psmb3, Psmb2, Psmb5, Psmb1, Psmb4, 130880020 [PSMA4], 130887071 [PSMA5], 130874790 [PSMA1], 130889533 [PSMA3], 130884066 [PSMB3], 130880297 [PSMB1]) + Psmc2 group (Psmc2, Psmc1, Psmc6, Psmc3, Psmd2, Psmd1, Psmd3, Psmd12, Psmd11, Psmd6, Psmd7, Psmd13, Psmd4, Psmd14, Psmd8, Adrm1, Sem1, 130887920 [PSMC1], 130871636 [PSMD7]), Snca, Gpr37, Septin5 and Sncaip.
Ube2l3 binds Rps27a group.
Rps27a group binds Rps27a group.
Snca inhibits the complex of Psma6 group + Psmc2 group.
Snca inhibits Hspa5.
Hspa5 inhibits Atf6, Ern1 and Eif2ak3.
Atf6 induces expression of Ddit3.
Eif2ak3 activates Eif2s1.
Eif2s1 activates Atf4.
Atf4 induces expression of Ddit3.
Ern1 activates Xbp1.
Adenosine activates Adora2a.
Adora2a activates Gnal/130881613 [GNAS].
Gnal/130881613 [GNAS] activates Adcy5.
Adcy5 activates 3',5'-Cyclic AMP.
3',5'-Cyclic AMP activates Prkaca/Prkacb.
Calcium cation activates 130873132 [CALM].
130873132 [CALM] activates Camk2b group (Camk2b, Camk2g, Camk2a, Camk2d).
Camk2b group activates Mapt by phosphorylation.
Prkn activates Plcg1.
Plcg1 activates D-myo-Inositol 1,4,5-trisphosphate and Diacylglycerol.
D-myo-Inositol 1,4,5-trisphosphate activates Itpr1/Itpr2.
Itpr1/Itpr2 activates Calcium cation.
Prkn has lost its interaction with Maob/Maoa.
Snca has lost its interaction with Th.
Dopamine has lost its interaction with Drd2 and Drd1.
Drd2 has lost its interaction with Gnai1/Gnai2/Gnai3.
Gnai1/Gnai2/Gnai3 has lost its interaction with Adcy5.
Drd1 has lost its interaction with Gnal/130881613 [GNAS].
Gnal/130881613 [GNAS] has lost its interaction with Adcy5.
Adcy5 has lost its interaction with 3',5'-Cyclic AMP.
3',5'-Cyclic AMP has lost its interaction with Prkaca/Prkacb.
Snca inhibits Slc18a1/Slc18a2.
Rotenone inhibits Ndufv1 group (Ndufv1, Ndufv2, Ndufv3, Ndufa1, Ndufa2, Ndufa6, Ndufa8, Ndufa9, Ndufa10, Ndufab1, Ndufa12, Ndufa13, Ndufb2, Ndufb3, Ndufb5, Ndufb7, Ndufb8, Ndufb9, Ndufb10, Ndufb11, Ndufs1, Ndufs2, Ndufs3, Ndufs4, Ndufs6, Ndufs8, Ndufc1, 130875046 [NDUFA1], 130866605 [NDUFA5], 130867437 [NDUFA10], 130867618 [NDUFB5], 130885142 [NDUFB10], 130867940 [NDUFS8]).
Manganese inhibits Sdha group (Sdha, Sdhb, Sdhc, Sdhd).
1-Methyl-4-phenylpyridinium inhibits Ndufv1 group.
Pink1 inhibits Ndufv1 group.
Snca inhibits Ndufv1 group.
Calcium cation activates Vdac1 group (Vdac1, Ppif, Vdac2, Vdac3, 130876349 [SLC25A4S]).
Vdac1 group activates 130879326 [CYC].
130879326 [CYC] activates Casp9.
Casp9 activates Casp3.
Pink1 has lost its interaction with Htra2.
Htra2 inhibits 130879326 [CYC].
Apaf1 activates Casp9.
Maneb inhibits 130888576 [CYC1] group (130888576 [CYC1], 130873895 [QCR1], 130880447 [QCR2], 130883686 [QCR6], 130877804 [QCR8], 130875523 [QCR9]).
Pink1 has lost its interaction with Prkn.
Prkn has lost its interaction with Mfn1/Mfn2.
Park7 has lost its interaction with Bcl2l1.
Bcl2l1 has lost its interaction with Bax.
Bax activates 130879326 [CYC].
Prkn has lost its interaction with Bax.
Snca inhibits Kif5c group (Kif5c, Kif5a, Kif5b, Klc3, Klc2, Klc1, Klc4).
Tuba1a/130886734 [TUBA] binds Tubb3 group (Tubb3, Tubb4b, Tubb4a, Tubb1, Tubb2a, Tubb6, Tubb, 130869618 [TUBB], 130885652 [TUBB]).
Reactive oxygen species inhibits Keap1 and Txn/Txn2.
Txn/Txn2 inhibits the complex of Daxx + Map3k5.
The complex of Daxx + Map3k5 activates Mapk8/Mapk10/Mapk9.
Keap1 inhibits Nfe2l2.
Nfe2l2 induces expression of Txn/Txn2.
Daxx has lost its interaction with Park7 and Tp53.
Park7 has lost its interaction with the complex of Daxx + Map3k5, Nfe2l2 and Tp53.
Tp53 induces expression of Dusp1.

Genes:
Sdha (130887599): succinate dehydrogenase (ubiquinone) flavoprotein subunit [K00234; EC 1.3.5.1]
Sdhb (130884155): succinate dehydrogenase (ubiquinone) iron-sulfur subunit [K00235; EC 1.3.5.1]
Sdhc (130874567): succinate dehydrogenase (ubiquinone) cytochrome b560 subunit [K00236]
Sdhd (130872583): succinate dehydrogenase (ubiquinone) membrane anchor subunit [K00237]
Maob (130867628): monoamine oxidase [K00274; EC 1.4.3.4]
Maoa (130867798): monoamine oxidase [K00274; EC 1.4.3.4]
130888576: ubiquinol-cytochrome c reductase cytochrome c1 subunit [K00413]
130873895: ubiquinol-cytochrome c reductase core subunit 1 [K00414]
130880447: ubiquinol-cytochrome c reductase core subunit 2 [K00415]
130883686: ubiquinol-cytochrome c reductase subunit 6 [K00416]
130877804: cytochrome b-c1 complex subunit 8 [K00418]
130875523: ubiquinol-cytochrome c reductase subunit 9 [K00419]
Th (130880089): tyrosine 3-monooxygenase [K00501; EC 1.14.16.2]
Plcg1 (130881242): phosphatidylinositol phospholipase C, gamma-1 [K01116; EC 3.1.4.11]
Apaf1 (130866557): apoptotic protease-activating factor [K02084]
130881762: F-type H+-transporting ATPase subunit b [K02127]
Atp5pb (130889769): F-type H+-transporting ATPase subunit b [K02127]
130863544: ATP synthase F(0) complex subunit C1, mitochondrial-like [K02128]
130861895: F-type H+-transporting ATPase subunit alpha [K02132]
Atp5f1a (130886871): F-type H+-transporting ATPase subunit alpha [K02132]
Atp5f1b (130866556): F-type H+-transporting ATPase subunit beta [K02133; EC 7.1.2.2]
Atp5f1d (130875375): F-type H+-transporting ATPase subunit delta [K02134]
130869511: F-type H+-transporting ATPase subunit epsilon [K02135]
Atp5f1e (130881767): F-type H+-transporting ATPase subunit epsilon [K02135]
130885900: F-type H+-transporting ATPase subunit gamma [K02136]
Atp5po (130872278): F-type H+-transporting ATPase subunit O [K02137]
Atp5pd (130877945): F-type H+-transporting ATPase subunit d [K02138]
Bax (130868963): apoptosis regulator BAX [K02159]
130873132: calmodulin-1-like [K02183]
Casp3 (130863228): caspase 3 [K02187; EC 3.4.22.56]
Daxx (130862440): death-associated protein 6 [K02308]
130874790: 20S proteasome subunit alpha 6 [K02725; EC 3.4.25.1]
Psma1 (130879492): 20S proteasome subunit alpha 6 [K02725; EC 3.4.25.1]
Psma2 (130885744): 20S proteasome subunit alpha 2 [K02726; EC 3.4.25.1]
Psma3 (130883109): 20S proteasome subunit alpha 7 [K02727; EC 3.4.25.1]
130889533: 20S proteasome subunit alpha 7 [K02727; EC 3.4.25.1]
Psma4 (130873668): 20S proteasome subunit alpha 3 [K02728; EC 3.4.25.1]
130880020: 20S proteasome subunit alpha 3 [K02728; EC 3.4.25.1]
130887071: 20S proteasome subunit alpha 5 [K02729; EC 3.4.25.1]
Psma5 (130889872): 20S proteasome subunit alpha 5 [K02729; EC 3.4.25.1]
Psma6 (130882517): 20S proteasome subunit alpha 1 [K02730; EC 3.4.25.1]
Psma7 (130881143): 20S proteasome subunit alpha 4 [K02731; EC 3.4.25.1]
Psma8 (130886909): 20S proteasome subunit alpha 4 [K02731; EC 3.4.25.1]
Psmb1 (130869960): 20S proteasome subunit beta 6 [K02732; EC 3.4.25.1]
130880297: 20S proteasome subunit beta 6 [K02732; EC 3.4.25.1]
Psmb2 (130883730): 20S proteasome subunit beta 4 [K02734; EC 3.4.25.1]
Psmb3 (130877888): proteasome subunit beta type-3 [K02735; EC 3.4.25.1]
130884066: proteasome subunit beta type-3-like [K02735; EC 3.4.25.1]
Psmb4 (130889716): 20S proteasome subunit beta 7 [K02736; EC 3.4.25.1]
Psmb5 (130884889): 20S proteasome subunit beta 5 [K02737; EC 3.4.25.1]
Psmb6 (130877849): 20S proteasome subunit beta 1 [K02738; EC 3.4.25.1]
Psmb7 (130864448): 20S proteasome subunit beta 2 [K02739; EC 3.4.25.1]
Rps27a (130875698): ubiquitin-small subunit ribosomal protein S27Ae [K02977]
130885988: ubiquitin-small subunit ribosomal protein S27Ae [K02977]
Psmd2 (130871147): 26S proteasome regulatory subunit N1 [K03028]
Psmd4 (130889308): 26S proteasome regulatory subunit N10 [K03029]
Psmd14 (130864689): 26S proteasome regulatory subunit N11 [K03030]
Psmd8 (130869602): 26S proteasome regulatory subunit N12 [K03031]
Psmd1 (130869977): 26S proteasome regulatory subunit N2 [K03032]
Psmd3 (130878138): 26S proteasome regulatory subunit N3 [K03033]
Psmd12 (130877872): 26S proteasome regulatory subunit N5 [K03035]
Psmd11 (130877883): 26S proteasome regulatory subunit N6 [K03036]
Psmd6 (130875214): 26S proteasome regulatory subunit N7 [K03037]
Psmd7 (130863964): 26S proteasome regulatory subunit N8 [K03038]
130871636: 26S proteasome regulatory subunit N8 [K03038]
Psmd13 (130880186): 26S proteasome regulatory subunit N9 [K03039]
Psmc2 (130867054): 26S proteasome regulatory subunit T1 [K03061]
Psmc1 (130882972): 26S proteasome regulatory subunit T2 [K03062]
130887920: 26S proteasome regulatory subunit T2 [K03062]
Psmc6 (130885321): 26S proteasome regulatory subunit T4 [K03064]
Psmc3 (130881306): 26S proteasome regulatory subunit T5 [K03065]
Uba1 (130867474): ubiquitin-activating enzyme E1 [K03178; EC 6.2.1.45]
Eif2s1 (130882343): translation initiation factor 2 subunit 1 [K03237]
Txn (130888284): thioredoxin [K03671]
Txn2 (130889214): thioredoxin [K03671]
Ndufs1 (130866539): NADH dehydrogenase (ubiquinone) Fe-S protein 1 [K03934; EC 7.1.1.2]
Ndufs2 (130875192): NADH dehydrogenase (ubiquinone) Fe-S protein 2 [K03935; EC 7.1.1.2]
Ndufs3 (130881134): NADH dehydrogenase (ubiquinone) Fe-S protein 3 [K03936; EC 7.1.1.2]
Ndufs4 (130887432): NADH dehydrogenase (ubiquinone) Fe-S protein 4 [K03937]
Ndufs6 (130887369): NADH dehydrogenase (ubiquinone) Fe-S protein 6 [K03939]
130867940: NADH dehydrogenase (ubiquinone) Fe-S protein 8 [K03941; EC 7.1.1.2]
Ndufs8 (130879636): NADH dehydrogenase (ubiquinone) Fe-S protein 8 [K03941; EC 7.1.1.2]
Ndufv1 (130880721): NADH dehydrogenase (ubiquinone) flavoprotein 1 [K03942; EC 7.1.1.2]
Ndufv2 (130870482): NADH dehydrogenase (ubiquinone) flavoprotein 2 [K03943; EC 7.1.1.2]
Ndufv3 (130862353): NADH dehydrogenase (ubiquinone) flavoprotein 3 [K03944]
Ndufa1 (130867671): NADH dehydrogenase (ubiquinone) 1 alpha subcomplex subunit 1 [K03945]
130875046: NADH dehydrogenase (ubiquinone) 1 alpha subcomplex subunit 1 [K03945]
Ndufa2 (130886596): NADH dehydrogenase (ubiquinone) 1 alpha subcomplex subunit 2 [K03946]
130866605: NADH dehydrogenase [ubiquinone] 1 alpha subcomplex subunit 5-like [K03949]
Ndufa6 (130888378): NADH dehydrogenase (ubiquinone) 1 alpha subcomplex subunit 6 [K03950]
Ndufa8 (130864636): NADH dehydrogenase (ubiquinone) 1 alpha subcomplex subunit 8 [K03952]
Ndufa9 (130877352): NADH dehydrogenase (ubiquinone) 1 alpha subcomplex subunit 9 [K03953]
130867437: NADH dehydrogenase (ubiquinone) 1 alpha subcomplex subunit 10 [K03954]
Ndufa10 (130869413): NADH dehydrogenase (ubiquinone) 1 alpha subcomplex subunit 10 [K03954]
Ndufab1 (130880801): acyl carrier protein, mitochondrial [K03955]
Ndufb2 (130878752): NADH dehydrogenase (ubiquinone) 1 beta subcomplex subunit 2 [K03958]
Ndufb3 (130866801): NADH dehydrogenase (ubiquinone) 1 beta subcomplex subunit 3 [K03959]
Ndufb5 (130866062): NADH dehydrogenase (ubiquinone) 1 beta subcomplex subunit 5 [K03961]
130867618: NADH dehydrogenase (ubiquinone) 1 beta subcomplex subunit 5 [K03961]
Ndufb7 (130863486): NADH dehydrogenase (ubiquinone) 1 beta subcomplex subunit 7 [K03963]
Ndufb8 (130879349): NADH dehydrogenase (ubiquinone) 1 beta subcomplex subunit 8 [K03964]
Ndufb9 (130888356): NADH dehydrogenase (ubiquinone) 1 beta subcomplex subunit 9 [K03965]
Ndufb10 (130878730): NADH dehydrogenase (ubiquinone) 1 beta subcomplex subunit 10 [K03966]
130885142: NADH dehydrogenase (ubiquinone) 1 beta subcomplex subunit 10 [K03966]
Ndufc1 (130865876): NADH dehydrogenase (ubiquinone) 1 subunit C1 [K03967]
Drd1 (130885893): dopamine receptor D1 [K04144]
Drd2 (130873085): dopamine receptor D2 [K04145]
Gpr37 (130869295): prosaposin receptor [K04243]
Adora2a (130861956): adenosine receptor A2a [K04266]
Prkaca (130863702): protein kinase A [K04345; EC 2.7.11.11]
Prkacb (130889394): protein kinase A [K04345; EC 2.7.11.11]
Atf4 (130888772): cyclic AMP-dependent transcription factor ATF-4 [K04374]
Mapt (130877567): microtubule-associated protein tau [K04380]
Casp9 (130884252): caspase 9 [K04399; EC 3.4.22.62]
Map3k5 (130864650): mitogen-activated protein kinase kinase kinase 5 [K04426; EC 2.7.11.25]
Mapk8 (130874297): mitogen-activated protein kinase 8/9/10 (c-Jun N-terminal kinase) [K04440; EC 2.7.11.24]
Mapk10 (130875479): mitogen-activated protein kinase 8/9/10 (c-Jun N-terminal kinase) [K04440; EC 2.7.11.24]
Mapk9 (130876768): mitogen-activated protein kinase 8/9/10 (c-Jun N-terminal kinase) [K04440; EC 2.7.11.24]
Tp53 (130878343): tumor protein p53 [K04451]
Ddit3 (130866309): DNA damage-inducible transcript 3 [K04452]
Camk2b (130875433): calcium/calmodulin-dependent protein kinase (CaM kinase) II [K04515; EC 2.7.11.17]
Camk2g (130884638): calcium/calmodulin-dependent protein kinase (CaM kinase) II [K04515; EC 2.7.11.17]
Camk2a (130886462): calcium/calmodulin-dependent protein kinase (CaM kinase) II [K04515; EC 2.7.11.17]
Camk2d (130889692): calcium/calmodulin-dependent protein kinase (CaM kinase) II [K04515; EC 2.7.11.17]
Snca (130878607): alpha-synuclein [K04528]
Ube2l3 (130871809): ubiquitin-conjugating enzyme E2 L3 [K04552; EC 2.3.2.23]
Ube2j2 (130883647): ubiquitin-conjugating enzyme E2 J2 [K04554; EC 2.3.2.23]
Prkn (130870371): parkin [K04556; EC 2.3.2.31]
Septin5 (130870982): septin 5 [K04557]
Sncaip (130887035): synphilin-1 [K04558]
130878234: superoxide dismutase [Cu-Zn] [K04565; EC 1.15.1.1]
Bcl2l1 (130881882): Bcl-2-like 1 (apoptosis regulator Bcl-X) [K04570]
Gnai1 (130866963): guanine nucleotide-binding protein G(i) subunit alpha [K04630]
Gnai2 (130872781): guanine nucleotide-binding protein G(i) subunit alpha [K04630]
Gnai3 (130890223): guanine nucleotide-binding protein G(i) subunit alpha [K04630]
130881613: guanine nucleotide-binding protein G(s) subunit alpha [K04632]
Gnal (130886506): guanine nucleotide-binding protein G(olf) subunit alpha [K04633]
Itpr1 (130869356): inositol 1,4,5-triphosphate receptor type 1 [K04958]
Itpr2 (130888731): inositol 1,4,5-triphosphate receptor type 2 [K04959]
Ryr3 (130881122): ryanodine receptor 3 [K04963]
Slc6a3 (130887363): solute carrier family 6 (neurotransmitter transporter, dopamine) member 3 [K05036]
Uchl1 (130876245): ubiquitin carboxyl-terminal hydrolase L1 [K05611; EC 3.4.19.12]
Nfe2l2 (130864905): nuclear factor erythroid 2-related factor 2 [K05638]
Park7 (130884283): protein DJ-1 [K05687; EC 3.5.1.124]
Pink1 (130883447): PTEN induced putative kinase 1 [K05688; EC 2.7.11.1]
Vdac1 (130878241): voltage-dependent anion channel protein 1 [K05862]
130876349: ADP/ATP translocase 2-like [K05863]
Mfn2 (130883665): mitofusin 2 [K06030; EC 3.6.5.-]
Adrm1 (130880936): 26S proteasome regulatory subunit N13 [K06691]
130886734: tubulin alpha-3 chain-like [K07374]
Tuba1a (130888548): tubulin alpha-1A chain [K07374]
Tubb3 (130863318): tubulin beta [K07375]
Tubb4b (130864466): tubulin beta [K07375]
130869618: tubulin beta [K07375]
Tubb4a (130875510): tubulin beta [K07375]
Tubb1 (130881374): tubulin beta [K07375]
Tubb2a (130885493): tubulin beta [K07375]
130885652: tubulin beta [K07375]
Tubb6 (130886487): tubulin beta [K07375]
Tubb (130890563): tubulin beta [K07375]
Adcy5 (130871078): adenylate cyclase 5 [K08045; EC 4.6.1.1]
Slc18a1 (130862972): MFS transporter, DHA1 family, solute carrier family 18 (vesicular amine transporter), member A1/2 [K08155]
Slc18a2 (130879832): MFS transporter, DHA1 family, solute carrier family 18 (vesicular amine transporter), member A1/2 [K08155]
Htra2 (130879185): HtrA serine peptidase 2 [K08669; EC 3.4.21.108]
130879326: cytochrome c-like [K08738]
Ubc (130871616): ubiquitin B/C [K08770]
130872891: ubiquitin B/C [K08770]
Ubb (130877763): ubiquitin B/C [K08770]
Lrrk2 (130888482): leucine-rich repeat kinase 2 [K08844; EC 2.7.11.1]
Ern1 (130877914): serine/threonine-protein kinase/endoribonuclease IRE1 [K08852; EC 2.7.11.1, 3.1.26.-]
Eif2ak3 (130879432): eukaryotic translation initiation factor 2-alpha kinase 3 [K08860; EC 2.7.11.1]
Xbp1 (130876622): X box-binding protein 1 [K09027]
Atf6 (130874368): cyclic AMP-dependent transcription factor ATF-6 alpha [K09054]
Hspa5 (130864438): endoplasmic reticulum chaperone BiP [K09490; EC 5.6.1.10]
Ppif (130874696): peptidyl-prolyl isomerase F (cyclophilin D) [K09565; EC 5.2.1.8]
Kif5c (130864394): kinesin family member 5 (plus-end-directed kinesin ATPase) [K10396; EC 5.6.1.3]
Kif5a (130866311): kinesin family member 5 (plus-end-directed kinesin ATPase) [K10396; EC 5.6.1.3]
Kif5b (130885482): kinesin family member 5 (plus-end-directed kinesin ATPase) [K10396; EC 5.6.1.3]
Klc3 (130869986): kinesin light chain [K10407]
Klc2 (130879330): kinesin light chain [K10407]
Klc1 (130882381): kinesin light chain [K10407]
Klc4 (130890528): kinesin light chain [K10407]
Keap1 (130873422): kelch-like protein 19 [K10456]
Ube2g1 (130877868): ubiquitin-conjugating enzyme E2 G1 [K10575; EC 2.3.2.23]
Ube2j1 (130887884): ubiquitin-conjugating enzyme E2 J1 [K10578; EC 2.3.2.23]
Sem1 (130878552): 26 proteasome complex subunit DSS1 [K10881]
Ndufb11 (130867947): NADH dehydrogenase (ubiquinone) 1 beta subcomplex subunit 11 [K11351]
Ndufa12 (130866525): NADH dehydrogenase (ubiquinone) 1 alpha subcomplex subunit 12 [K11352]
Ndufa13 (130862790): NADH dehydrogenase (ubiquinone) 1 alpha subcomplex subunit 13 [K11353]
130876280: solute carrier family 39 (zinc transporter), member 1/2/3 [K14709]
130876290: solute carrier family 39 (zinc transporter), member 1/2/3 [K14709]
Slc39a2 (130885081): solute carrier family 39 (zinc transporter), member 1/2/3 [K14709]
Slc39a1 (130889278): solute carrier family 39 (zinc transporter), member 1/2/3 [K14709]
Slc39a4 (130888802): solute carrier family 39 (zinc transporter), member 4 [K14710]
Slc39a5 (130866586): solute carrier family 39 (zinc transporter), member 5 [K14711]
Slc39a6 (130887050): solute carrier family 39 (zinc transporter), member 6 [K14712]
Slc39a7 (130890548): solute carrier family 39 (zinc transporter), member 7 [K14713]
Slc39a8 (130889546): solute carrier family 39 (zinc transporter), member 8 [K14714]
Slc39a9 (130882579): solute carrier family 39 (zinc transporter), member 9 [K14715]
Slc39a10 (130866958): solute carrier family 39 (zinc transporter), member 10 [K14716]
Vdac2 (130884660): voltage-dependent anion channel protein 2 [K15040]
Vdac3 (130862787): voltage-dependent anion channel protein 3 [K15041]
Mcu (130862366): calcium uniporter protein, mitochondrial [K20858]
Dusp1 (130878804): dual specificity protein phosphatase 1 [K21278; EC 3.1.3.16, 3.1.3.48]
Mfn1 (130865871): mitofusin 1 [K21356; EC 3.6.5.-]
